TCA cycle in Pararhizobium polonicum F5 1
Subsystem of EMBL GEMs Pararhizobium polonicum F5 1, a genome-scale metabolic model of Pararhizobium polonicum F5 1. It holds 3 reactions and 5 genes.
The model file names no subsystems; reactions are grouped by the subsystem or pathway that their identifiers have in BiGG, VMH, KEGG or MetaCyc, so a group may be only a fragment of its pathway.

1. Pyruvate carboxylase, EC 6.4.1.1
   ATP + Bicarbonate + Pyruvate -> ADP + H+ + Oxaloacetate + Phosphate  (cytosol)
   Genes: WP_068956061.1

2. Pyruvate dehydrogenase (dihydrolipoamide dehydrogenase) reversible, EC 1.8.1.4
   NAD+ + Dihydrolipoamide -> H+ + NADH + Lipoamide  (cytosol)
   Genes: WP_068955324.1 or WP_068955456.1 or WP_099050752.1

3. Oxoglutarate dehydrogenase (lipoamide), EC 1.2.4.2
   2-Oxoglutarate + H+ + Lipoamide <-> CO2 + S Succinyldihydrolipoamide  (cytosol)
   Genes: WP_068955318.1